A KEGG organism pathway
Organism: Aeromonas allosaccharophila (Prokaryotes > Bacteria > other Gammaproteobacteria > Aeromonas)
Genes are placed on KEGG's reference pathway by orthology. The organism may not use every step.

Reaction sequence 1:
1. 5-Phospho-alpha-D-ribose 1-diphosphate + L-Glutamine => 5-Phosphoribosylamine. 5-Phosphoribosylamine + Diphosphate + L-Glutamate <=> L-Glutamine + 5-Phospho-alpha-D-ribose 1-diphosphate + H2O (R01072, EC 2.4.2.14). Catalysed by amidophosphoribosyltransferase: purF (I6G90_06960).
2. 5-Phosphoribosylamine => 5'-Phosphoribosylglycinamide. ATP + 5-Phosphoribosylamine + Glycine <=> ADP + Orthophosphate + 5'-Phosphoribosylglycinamide (R04144, EC 6.3.4.13). Catalysed by phosphoribosylamine---glycine ligase: purD (I6G90_19220).
3. 5'-Phosphoribosylglycinamide => 5'-Phosphoribosyl-N-formylglycinamide. 10-Formyltetrahydrofolate + 5'-Phosphoribosylglycinamide <=> Tetrahydrofolate + 5'-Phosphoribosyl-N-formylglycinamide (R04325, EC 2.1.2.2). Catalysed by phosphoribosylglycinamide formyltransferase 1: purN (I6G90_02370). Alternatively: Formate + ATP + 5'-Phosphoribosylglycinamide <=> ADP + Orthophosphate + 5'-Phosphoribosyl-N-formylglycinamide (R06974, EC 6.3.1.21). Catalysed by phosphoribosylglycinamide formyltransferase 2: purT (I6G90_03995).
4. 5'-Phosphoribosyl-N-formylglycinamide => 2-(Formamido)-N1-(5'-phosphoribosyl)acetamidine. ATP + 5'-Phosphoribosyl-N-formylglycinamide + L-Glutamine + H2O <=> ADP + Orthophosphate + 2-(Formamido)-N1-(5'-phosphoribosyl)acetamidine + L-Glutamate (R04463, EC 6.3.5.3). Catalysed by phosphoribosylformylglycinamidine synthase: purL (I6G90_03270).
5. 2-(Formamido)-N1-(5'-phosphoribosyl)acetamidine => Aminoimidazole ribotide. ATP + 2-(Formamido)-N1-(5'-phosphoribosyl)acetamidine <=> ADP + Orthophosphate + Aminoimidazole ribotide (R04208, EC 6.3.3.1). Catalysed by phosphoribosylformylglycinamidine cyclo-ligase: purM (I6G90_02375).
6. Aminoimidazole ribotide => 5-Carboxyamino-1-(5-phospho-D-ribosyl)imidazole. ATP + Aminoimidazole ribotide + HCO3- <=> ADP + Orthophosphate + 5-Carboxyamino-1-(5-phospho-D-ribosyl)imidazole (R07404, EC 6.3.4.18). Catalysed by 5-(carboxyamino)imidazole ribonucleotide synthase: I6G90_15530.
7. 5-Carboxyamino-1-(5-phospho-D-ribosyl)imidazole <=> 1-(5-Phospho-D-ribosyl)-5-amino-4-imidazolecarboxylate (R07405, EC 5.4.99.18). Catalysed by 5-(carboxyamino)imidazole ribonucleotide mutase: purE (I6G90_15525), purE (I6G90_17000).
8. 1-(5-Phospho-D-ribosyl)-5-amino-4-imidazolecarboxylate <=> 1-(5'-Phosphoribosyl)-5-amino-4-(N-succinocarboxamide)-imidazole. ATP + 1-(5-Phospho-D-ribosyl)-5-amino-4-imidazolecarboxylate + L-Aspartate <=> ADP + Orthophosphate + 1-(5'-Phosphoribosyl)-5-amino-4-(N-succinocarboxamide)-imidazole (R04591, EC 6.3.2.6). Catalysed by phosphoribosylaminoimidazole-succinocarboxamide synthase: I6G90_19565.
9. 1-(5'-Phosphoribosyl)-5-amino-4-(N-succinocarboxamide)-imidazole <=> 1-(5'-Phosphoribosyl)-5-amino-4-imidazolecarboxamide. 1-(5'-Phosphoribosyl)-5-amino-4-(N-succinocarboxamide)-imidazole <=> Fumarate + 1-(5'-Phosphoribosyl)-5-amino-4-imidazolecarboxamide (R04559, EC 4.3.2.2). Catalysed by adenylosuccinate lyase: purB (I6G90_09700).
10. 1-(5'-Phosphoribosyl)-5-amino-4-imidazolecarboxamide => 1-(5'-Phosphoribosyl)-5-formamido-4-imidazolecarboxamide. 10-Formyltetrahydrofolate + 1-(5'-Phosphoribosyl)-5-amino-4-imidazolecarboxamide <=> Tetrahydrofolate + 1-(5'-Phosphoribosyl)-5-formamido-4-imidazolecarboxamide (R04560, EC 2.1.2.3). Catalysed by phosphoribosylaminoimidazolecarboxamide formyltransferase / IMP cyclohydrolase: purH (I6G90_19215).
11. 1-(5'-Phosphoribosyl)-5-formamido-4-imidazolecarboxamide <=> IMP. IMP + H2O <=> 1-(5'-Phosphoribosyl)-5-formamido-4-imidazolecarboxamide (R01127, EC 3.5.4.10). Catalysed by phosphoribosylaminoimidazolecarboxamide formyltransferase / IMP cyclohydrolase: purH.

Reaction sequence 2 (genes listed for only part of it):
1. AMP => IMP. Reaction R00181. No gene is listed for this step.
2. IMP => Inosine. IMP + H2O <=> Inosine + Orthophosphate (R01126, EC 3.1.3.5, 3.1.3.-). Catalysed by 5'-nucleotidase: I6G90_06585, I6G90_10460; 5'-nucleotidase: I6G90_07375; 5'/3'-nucleotidase: surE (I6G90_12070); GMP/IMP 5'-nucleotidase: yrfG (I6G90_18340).
3. From the substrate of step 1: AMP => Adenosine. AMP + H2O <=> Adenosine + Orthophosphate (R00183, EC 3.1.3.5). Catalysed by 5'-nucleotidase: I6G90_06585, I6G90_10460; 5'-nucleotidase: I6G90_07375; 5'/3'-nucleotidase: surE.
4. Adenosine => Inosine. Adenosine + H2O <=> Inosine + Ammonia (R01560, EC 3.5.4.4). Catalysed by adenosine deaminase: add (I6G90_16925); purine-nucleoside/S-methyl-5'-thioadenosine phosphorylase / adenosine deaminase: pgeF (I6G90_17200).
5. Inosine <=> Hypoxanthine. Inosine + Orthophosphate <=> Hypoxanthine + alpha-D-Ribose 1-phosphate (R01863, EC 2.4.2.1). Catalysed by purine-nucleoside phosphorylase: deoD (I6G90_01075), deoD (I6G90_18975); purine-nucleoside/S-methyl-5'-thioadenosine phosphorylase / adenosine deaminase: pgeF; purine/pyrimidine-nucleoside phosphorylase: I6G90_04090.
6. Hypoxanthine => Xanthine. Hypoxanthine + NAD+ + H2O <=> Xanthine + NADH + H+ (R01768, EC 1.17.1.4). Catalysed by xanthine dehydrogenase molybdenum-binding subunit: xdhA (I6G90_04255); xanthine dehydrogenase FAD-binding subunit: xdhB (I6G90_04260); xanthine dehydrogenase iron-sulfur-binding subunit: xdhC (I6G90_04265).
7. Xanthine => Urate. Xanthine + NAD+ + H2O <=> Urate + NADH + H+ (R02103, EC 1.17.1.4). Catalysed by xanthine dehydrogenase molybdenum-binding subunit: xdhA; xanthine dehydrogenase FAD-binding subunit: xdhB; xanthine dehydrogenase iron-sulfur-binding subunit: xdhC.

Reaction sequence 3:
1. IMP => Xanthosine 5'-phosphate. IMP + NAD+ + H2O <=> Xanthosine 5'-phosphate + NADH + H+ (R01130, EC 1.1.1.205). Catalysed by IMP dehydrogenase: guaB (I6G90_06810).
2. Xanthosine 5'-phosphate => GMP. ATP + Xanthosine 5'-phosphate + Ammonia <=> AMP + Diphosphate + GMP (R01230, EC 6.3.5.2). Catalysed by GMP synthase (glutamine-hydrolysing): guaA (I6G90_06815). Alternatively: ATP + Xanthosine 5'-phosphate + L-Glutamine + H2O <=> AMP + Diphosphate + GMP + L-Glutamate (R01231, EC 6.3.5.2). Catalysed by GMP synthase (glutamine-hydrolysing): guaA.
3. GMP <=> GDP. ATP + GMP <=> ADP + GDP (R00332, EC 2.7.4.8). Catalysed by guanylate kinase: gmk (I6G90_15615).
4. GDP <=> GTP. ATP + GDP <=> ADP + GTP (R00330, EC 2.7.4.6). Catalysed by nucleoside-diphosphate kinase: ndk (I6G90_03215).

Reaction sequence 4:
1. IMP => N6-(1,2-Dicarboxyethyl)-AMP. GTP + IMP + L-Aspartate <=> GDP + Orthophosphate + N6-(1,2-Dicarboxyethyl)-AMP (R01135, EC 6.3.4.4). Catalysed by adenylosuccinate synthase: I6G90_10370.
2. N6-(1,2-Dicarboxyethyl)-AMP => AMP. N6-(1,2-Dicarboxyethyl)-AMP <=> Fumarate + AMP (R01083, EC 4.3.2.2). Catalysed by adenylosuccinate lyase: purB.
3. AMP <=> ADP. ATP + AMP <=> 2 ADP (R00127, EC 2.7.4.3). Catalysed by adenylate kinase: adk (I6G90_06950).
4. ADP <=> ATP. ATP + NDP <=> ADP + Nucleoside triphosphate (R00331, EC 2.7.4.6). Catalysed by nucleoside-diphosphate kinase: ndk.

Reaction sequence 5:
1. ADP => dADP. dADP + Thioredoxin disulfide + H2O <=> Thioredoxin + ADP (R02017, EC 1.17.4.1). Catalysed by ribonucleoside-diphosphate reductase alpha chain: nrdA (I6G90_04650), I6G90_19330; ribonucleoside-diphosphate reductase beta chain: nrdB (I6G90_04645).
2. dADP <=> dATP. ATP + dADP <=> ADP + dATP (R01137, EC 2.7.4.6). Catalysed by nucleoside-diphosphate kinase: ndk.
3. New starting compound: GDP => dGDP. dGDP + Thioredoxin disulfide + H2O <=> GDP + Thioredoxin (R02019, EC 1.17.4.1). Catalysed by ribonucleoside-diphosphate reductase alpha chain: nrdA, I6G90_19330; ribonucleoside-diphosphate reductase beta chain: nrdB.
4. dGDP <=> dGTP. ATP + dGDP <=> ADP + dGTP (R01857, EC 2.7.4.6). Catalysed by nucleoside-diphosphate kinase: ndk.
5. New starting compound: CDP => dCDP. dCDP + Thioredoxin disulfide + H2O <=> Thioredoxin + CDP (R02024, EC 1.17.4.1). Catalysed by ribonucleoside-diphosphate reductase alpha chain: nrdA, I6G90_19330; ribonucleoside-diphosphate reductase beta chain: nrdB.
6. dCDP => dCTP. ATP + dCDP <=> ADP + dCTP (R02326, EC 2.7.4.6). Catalysed by nucleoside-diphosphate kinase: ndk.
7. New starting compound: UDP => dUDP. dUDP + Thioredoxin disulfide + H2O <=> Thioredoxin + UDP (R02018, EC 1.17.4.1). Catalysed by ribonucleoside-diphosphate reductase alpha chain: nrdA, I6G90_19330; ribonucleoside-diphosphate reductase beta chain: nrdB.
8. dUDP => dUTP. ATP + dUDP <=> ADP + dUTP (R02331, EC 2.7.4.6). Catalysed by nucleoside-diphosphate kinase: ndk.

Reaction sequence 6:
1. GMP => Guanosine. GMP + H2O <=> Guanosine + Orthophosphate (R01227, EC 3.1.3.5, 3.1.3.-). Catalysed by 5'-nucleotidase: I6G90_06585, I6G90_10460; 5'-nucleotidase: I6G90_07375; 5'/3'-nucleotidase: surE; GMP/IMP 5'-nucleotidase: yrfG.
2. Guanosine <=> Guanine. Guanosine + Orthophosphate <=> Guanine + alpha-D-Ribose 1-phosphate (R02147, EC 2.4.2.1). Catalysed by purine-nucleoside phosphorylase: deoD; purine-nucleoside/S-methyl-5'-thioadenosine phosphorylase / adenosine deaminase: pgeF; purine/pyrimidine-nucleoside phosphorylase: I6G90_04090.
3. Guanine => Xanthine. Guanine + H2O <=> Xanthine + Ammonia (R01676, EC 3.5.4.3). Catalysed by guanine deaminase: I6G90_02645, guaD (I6G90_04245).
4. Xanthine => Urate. Reaction R02103 (xdhA, xdhB, xdhC), as in step 7 of reaction sequence 2.

Further reactions:
- D-Ribose 5-phosphate => 5-Phospho-alpha-D-ribose 1-diphosphate. ATP + D-Ribose 5-phosphate <=> AMP + 5-Phospho-alpha-D-ribose 1-diphosphate (R01049, EC 2.7.6.1). Catalysed by ribose-phosphate pyrophosphokinase: I6G90_10455.
- 1-(5'-Phosphoribosyl)-5-amino-4-imidazolecarboxamide <=> 5-Amino-4-imidazolecarboxyamide. 1-(5'-Phosphoribosyl)-5-amino-4-imidazolecarboxamide + Diphosphate <=> 5-Amino-4-imidazolecarboxyamide + 5-Phospho-alpha-D-ribose 1-diphosphate (R04378, EC 2.4.2.7). Catalysed by adenine phosphoribosyltransferase: apt (I6G90_06680).
- AMP => Adenine. AMP + H2O <=> Adenine + D-Ribose 5-phosphate (R00182, EC 3.2.2.4). Catalysed by pyrimidine/purine-5'-nucleotide nucleosidase: I6G90_11220.
- Adenine => Hypoxanthine. Adenine + H2O <=> Hypoxanthine + Ammonia (R01244, EC 3.5.4.2). Catalysed by adenine deaminase: I6G90_10850; adenine deaminase: I6G90_07370.
- Hypoxanthine => IMP. IMP + Diphosphate <=> Hypoxanthine + 5-Phospho-alpha-D-ribose 1-diphosphate (R01132, EC 2.4.2.8). Catalysed by hypoxanthine phosphoribosyltransferase: hpt (I6G90_12290).
- Adenine <=> Deoxyadenosine. Deoxyadenosine + Orthophosphate <=> Adenine + 2-Deoxy-D-ribose 1-phosphate (R02557, EC 2.4.2.1). Catalysed by purine-nucleoside phosphorylase: deoD.
- dAMP <=> dADP. ATP + dAMP <=> ADP + dADP (R01547, EC 2.7.4.3). Catalysed by adenylate kinase: adk.
- dAMP <=> Deoxyadenosine. dAMP + H2O <=> Deoxyadenosine + Orthophosphate (R02088, EC 3.1.3.5, 3.1.3.89). Catalysed by 5'-nucleotidase: I6G90_06585, I6G90_10460; 5'-nucleotidase: I6G90_07375; 5'/3'-nucleotidase: surE; 5'-deoxynucleotidase: yfbR (I6G90_03945).
- Deoxyadenosine => Deoxyinosine. Deoxyadenosine + H2O <=> Deoxyinosine + Ammonia (R02556, EC 3.5.4.4). Catalysed by adenosine deaminase: add.
- Deoxyinosine <=> Hypoxanthine. Deoxyinosine + Orthophosphate <=> Hypoxanthine + 2-Deoxy-D-ribose 1-phosphate (R02748, EC 2.4.2.1). Catalysed by purine-nucleoside phosphorylase: deoD.
- AMP <=> Adenine. AMP + Diphosphate <=> Adenine + 5-Phospho-alpha-D-ribose 1-diphosphate (R00190, EC 2.4.2.7). Catalysed by adenine phosphoribosyltransferase: apt.
- Inosine <=> IMP. ATP + Inosine <=> ADP + IMP (R01131, EC 2.7.1.73). Catalysed by inosine kinase: I6G90_06935.
- Adenosine <=> Adenine. Adenosine + Orthophosphate <=> Adenine + alpha-D-Ribose 1-phosphate (R01561, EC 2.4.2.1). Catalysed by purine-nucleoside phosphorylase: deoD; purine-nucleoside/S-methyl-5'-thioadenosine phosphorylase / adenosine deaminase: pgeF; purine/pyrimidine-nucleoside phosphorylase: I6G90_04090.
- Xanthine => Xanthosine 5'-phosphate. Xanthosine 5'-phosphate + Diphosphate <=> Xanthine + 5-Phospho-alpha-D-ribose 1-diphosphate (R02142, EC 2.4.2.22, 2.4.2.8). Catalysed by hypoxanthine phosphoribosyltransferase: hpt; xanthine phosphoribosyltransferase: gpt (I6G90_19805).
- Xanthosine 5'-phosphate => Xanthosine. Xanthosine 5'-phosphate + H2O <=> Xanthosine + Orthophosphate (R02719, EC 3.1.3.5). Catalysed by 5'-nucleotidase: I6G90_06585, I6G90_10460; 5'-nucleotidase: I6G90_07375; 5'/3'-nucleotidase: surE.
- Xanthosine <=> Xanthine. Xanthosine + Orthophosphate <=> Xanthine + alpha-D-Ribose 1-phosphate (R02297, EC 2.4.2.1). Catalysed by purine-nucleoside phosphorylase: deoD; purine/pyrimidine-nucleoside phosphorylase: I6G90_04090.
- Carbamoyl phosphate => HCO3- + Ammonia. ATP + Ammonia + HCO3- <=> ADP + Carbamoyl phosphate + H2O (R00150, EC 2.7.2.2). Catalysed by carbamate kinase: arcC (I6G90_04195), arcC (I6G90_17070).
- P1,P4-Bis(5'-adenosyl)tetraphosphate => ADP. P1,P4-Bis(5'-adenosyl)tetraphosphate + H2O <=> 2 ADP (R00125, EC 3.6.1.41). Catalysed by bis(5'-nucleosyl)-tetraphosphatase (symmetrical): I6G90_19755.
- ATP => AMP. ATP + H2O <=> AMP + Diphosphate (R00087, EC 3.6.1.9). Catalysed by nucleoside triphosphate diphosphatase: mazG (I6G90_12220).
- ATP => 3',5'-Cyclic AMP. ATP <=> 3',5'-Cyclic AMP + Diphosphate (R00089, EC 4.6.1.1). Catalysed by adenylate cyclase, class 1: I6G90_14300; adenylate cyclase, class 2: cyaB (I6G90_06120).
- 3',5'-Cyclic AMP => AMP. 3',5'-Cyclic AMP + H2O <=> AMP (R00191, EC 3.1.4.53). Catalysed by 3',5'-cyclic-AMP phosphodiesterase: cpdA (I6G90_13185).
- ATP => dATP. ATP + Formate <=> dATP + CO2 + H2O (R11634, EC 1.1.98.6). Catalysed by ribonucleoside-triphosphate reductase (formate): nrdD (I6G90_00165).
- GMP => IMP. IMP + Ammonia + NADP+ <=> GMP + NADPH + H+ (R01134, EC 1.7.1.7). Catalysed by GMP reductase: I6G90_10810.
- GMP <=> Guanosine. ATP + Guanosine <=> ADP + GMP (R01228, EC 2.7.1.73). Catalysed by inosine kinase: I6G90_06935.
- Guanine => GMP. GMP + Diphosphate <=> Guanine + 5-Phospho-alpha-D-ribose 1-diphosphate (R01229, EC 2.4.2.22, 2.4.2.8). Catalysed by hypoxanthine phosphoribosyltransferase: hpt; xanthine phosphoribosyltransferase: gpt.
- dGTP => dGMP. dGTP + H2O <=> dGMP + Diphosphate (R01855, EC 3.6.1.-). Catalysed by XTP/dITP diphosphohydrolase: rdgB (I6G90_19195).
- dGMP <=> Deoxyguanosine. dGMP + H2O <=> Deoxyguanosine + Orthophosphate (R01968, EC 3.1.3.5, 3.1.3.89). Catalysed by 5'-nucleotidase: I6G90_06585, I6G90_10460; 5'-nucleotidase: I6G90_07375; 5'/3'-nucleotidase: surE; 5'-deoxynucleotidase: yfbR.
- dGMP <=> dGDP. ATP + dGMP <=> ADP + dGDP (R02090, EC 2.7.4.8). Catalysed by guanylate kinase: gmk.
- N6-Succino-2-amino-2'-deoxyadenylate => dZMP. N6-Succino-2-amino-2'-deoxyadenylate <=> dZMP + Fumarate (R12851, EC 4.3.2.2). Catalysed by adenylosuccinate lyase: purB.
- dZMP => dZDP. dZMP + ATP <=> dZDP + ADP (R12852, EC 2.7.4.8). Catalysed by guanylate kinase: gmk.
- dZDP => dZTP. dZDP + ATP <=> dZTP + ADP (R12853, EC 2.7.4.6). Catalysed by nucleoside-diphosphate kinase: ndk.
- Deoxyguanosine <=> Guanine. Deoxyguanosine + Orthophosphate <=> Guanine + 2-Deoxy-D-ribose 1-phosphate (R01969, EC 2.4.2.1). Catalysed by purine-nucleoside phosphorylase: deoD.
- dGTP => Deoxyguanosine. dGTP + H2O <=> Deoxyguanosine + Triphosphate (R01856, EC 3.1.5.1). Catalysed by dGTPase: dgt (I6G90_19605).
- GTP => GMP. GTP + H2O <=> GMP + Diphosphate (R00426, EC 3.6.1.9). Catalysed by nucleoside triphosphate diphosphatase: mazG.
- GTP => Guanosine 3'-diphosphate 5'-triphosphate. ATP + GTP <=> AMP + Guanosine 3'-diphosphate 5'-triphosphate (R00429, EC 2.7.6.5). Catalysed by GTP pyrophosphokinase: relA (I6G90_12225); GTP diphosphokinase / guanosine-3',5'-bis(diphosphate) 3'-diphosphatase: spoT (I6G90_15625); GTP pyrophosphokinase: I6G90_10090.
- Guanosine 3'-diphosphate 5'-triphosphate <=> Guanosine 3',5'-bis(diphosphate). Guanosine 3'-diphosphate 5'-triphosphate + H2O <=> Guanosine 3',5'-bis(diphosphate) + Orthophosphate (R03409, EC 3.6.1.11, 3.6.1.40). Catalysed by exopolyphosphatase / guanosine-5'-triphosphate,3'-diphosphate pyrophosphatase: ppx (I6G90_02330), gppA (I6G90_16155).
- Guanosine 3',5'-bis(diphosphate) <=> GDP. Guanosine 3',5'-bis(diphosphate) + H2O <=> GDP + Diphosphate (R00336, EC 3.1.7.2). Catalysed by GTP diphosphokinase / guanosine-3',5'-bis(diphosphate) 3'-diphosphatase: spoT.
- GTP => 3',5'-Cyclic GMP. GTP <=> 3',5'-Cyclic GMP + Diphosphate (R00434, EC 4.6.1.1). Catalysed by adenylate cyclase, class 1: I6G90_14300; adenylate cyclase, class 2: cyaB.
- GTP => dGTP. GTP + Formate <=> dGTP + CO2 + H2O (R11633, EC 1.1.98.6). Catalysed by ribonucleoside-triphosphate reductase (formate): nrdD.
- IDP <=> ITP. ATP + IDP <=> ADP + ITP (R00722, EC 2.7.4.6). Catalysed by nucleoside-diphosphate kinase: ndk.
- ITP => IMP. ITP + H2O <=> IMP + Diphosphate (R00720, EC 3.6.1.66). Catalysed by XTP/dITP diphosphohydrolase: rdgB; nucleoside triphosphate diphosphatase: mazG.
- ADP-ribose => D-Ribose 5-phosphate. ADP-ribose + H2O <=> AMP + D-Ribose 5-phosphate (R01054, EC 3.6.1.13, 3.6.1.-). Catalysed by ADP-ribose diphosphatase: nudF (I6G90_13195); ADP compounds hydrolase: nudE (I6G90_18335).
- alpha-D-Ribose 1-phosphate <=> D-Ribose 5-phosphate (R01057, EC 5.4.2.2, 5.4.2.7). Catalysed by phosphoglucomutase: I6G90_01985; phosphopentomutase: I6G90_05635, I6G90_18970.
- XTP => Xanthosine 5'-phosphate. XTP + H2O <=> Xanthosine 5'-phosphate + Diphosphate (R02720, EC 3.6.1.66). Catalysed by XTP/dITP diphosphohydrolase: rdgB.
- dIDP <=> dITP. ATP + dIDP <=> ADP + dITP (R03530, EC 2.7.4.6). Catalysed by nucleoside-diphosphate kinase: ndk.
- dITP => 2'-Deoxyinosine 5'-phosphate. dITP + H2O <=> 2'-Deoxyinosine 5'-phosphate + Diphosphate (R03531, EC 3.6.1.66). Catalysed by XTP/dITP diphosphohydrolase: rdgB.
- 2',3'-Cyclic AMP => 3'-AMP. 2',3'-Cyclic AMP + H2O <=> 3'-AMP (R03537, EC 3.1.4.16). Catalysed by 2',3'-cyclic-nucleotide 2'-phosphodiesterase / 3'-nucleotidase: I6G90_12775.
- 3'-AMP => Adenosine. 3'-AMP + H2O <=> Adenosine + Orthophosphate (R01562, EC 3.1.3.6). Catalysed by 2',3'-cyclic-nucleotide 2'-phosphodiesterase / 3'-nucleotidase: I6G90_12775; 5'/3'-nucleotidase: surE.
- 2',3'-Cyclic GMP => Guanosine 3'-phosphate. 2',3'-Cyclic GMP + H2O <=> Guanosine 3'-phosphate (R05135, EC 3.1.4.16). Catalysed by 2',3'-cyclic-nucleotide 2'-phosphodiesterase / 3'-nucleotidase: I6G90_12775.
- Guanosine 3'-phosphate => Guanosine. Guanosine 3'-phosphate + H2O <=> Guanosine + Orthophosphate (R02148, EC 3.1.3.6). Catalysed by 2',3'-cyclic-nucleotide 2'-phosphodiesterase / 3'-nucleotidase: I6G90_12775; 5'/3'-nucleotidase: surE.
- Sulfate => Adenylyl sulfate. ATP + Sulfate <=> Diphosphate + Adenylyl sulfate (R00529, EC 2.7.7.4). Catalysed by sulfate adenylyltransferase subunit 1: cysN (I6G90_12515); sulfate adenylyltransferase subunit 2: cysD (I6G90_12520).
- Adenylyl sulfate => 3'-Phosphoadenylyl sulfate. ATP + Adenylyl sulfate <=> ADP + 3'-Phosphoadenylyl sulfate (R00509, EC 2.7.1.25). Catalysed by adenylylsulfate kinase: cysC (I6G90_12505).

Name of this pathway: Purine metabolism - Aeromonas allosaccharophila
KEGG pathway aall00230
Class: Metabolism > Nucleotide metabolism

Modules complete in this genome:
- De novo purine biosynthesis, PRPP + glutamine => IMP (M00048)
- Adenine ribonucleotide biosynthesis, IMP => ADP,ATP (M00049)
- Guanine ribonucleotide biosynthesis, IMP => GDP,GTP (M00050)
- Deoxyribonucleotide biosynthesis, ADP/GDP/CDP/UDP => dATP/dGTP/dCTP/dUTP (M00053)
- PRPP biosynthesis, ribose-5P => PRPP (M00005)
- Guanine ribonucleotide degradation, GMP => Urate (M00959)
- Adenine ribonucleotide degradation, AMP => Urate (M00958)
